Organism: Spathaspora passalidarum NRRL Y-27907. Proteins placed by automatic annotation (unreviewed entries).

Sub-pathway: AMP from IMP
Step 1 of 2: adenylosuccinate synthase (EC 6.3.4.4). Genes: SPAPADRAFT_61399 (G3AQ02)
  IMP + L-aspartate + GTP = N(6)-(1,2-dicarboxyethyl)-AMP + GDP + phosphate + 2 H(+) [RHEA:15753]
Step 2 of 2: adenylosuccinate lyase (EC 4.3.2.2). Genes: SPAPADRAFT_59478 (G3AK05)
  N(6)-(1,2-dicarboxyethyl)-AMP = fumarate + AMP [RHEA:16853]
  (2S)-2-[5-amino-1-(5-phospho-beta-D-ribosyl)imidazole-4-carboxamido]succinate = 5-amino-1-(5-phospho-beta-D-ribosyl)imidazole-4-carboxamide + fumarate [RHEA:23920]

Pathway: AMP biosynthesis via de novo pathway (purine metabolism) in Spathaspora passalidarum NRRL Y-27907.
